L-tryptophan biosynthesis

Organism: Eutrema salsugineum
Source: EsalsugineumCyc enzyme list, placed on PMN pathways by enzyme name (computationally predicted pathway/genome database)

Reactions in order:
1. chorismate + L-glutamine => H+ + anthranilate + L-glutamate + pyruvate (EC 4.1.3.27; ANTHRANSYN-RXN)
   enzyme: anthranilate synthase, encoded by THHALV10011120M.G, THHALV10008447M.G, THHALV10013041M.G, THHALV10018314M.G, THHALV10016377M.G
2. anthranilate + 5-phospho-α-D-ribose 1-diphosphate => N-(5-phosphoribosyl)-anthranilate + diphosphate (EC 2.4.2.18; PRTRANS-RXN)
   enzyme: anthranilate phosphoribosyl transferase, encoded by THHALV10013530M.G, THHALV10018314M.G
3. N-(5-phosphoribosyl)-anthranilate => 1-(2-carboxyphenylamino)-1-deoxy-D-ribulose 5-phosphate (EC 5.3.1.24; PRAISOM-RXN)
   enzyme: phosphoribosylanthranilate isomerase, encoded by THHALV10014368M.G
4. H+ + 1-(2-carboxyphenylamino)-1-deoxy-D-ribulose 5-phosphate => (1S,2R)-1-C-(indol-3-yl)glycerol 3-phosphate + CO2 + H2O (EC 4.1.1.48; IGPSYN-RXN)
   enzyme: indole-3-glycerol phosphate synthase, encoded by THHALV10002557M.G, THHALV10004384M.G
5. (1S,2R)-1-C-(indol-3-yl)glycerol 3-phosphate => indole + D-glyceraldehyde 3-phosphate (EC 4.1.2.8; RXN0-2381)
   enzyme: indoleglycerol phosphate aldolase, encoded by THHALV10010558M.G, THHALV10027732M.G, THHALV10009923M.G, THHALV10013439M.G, THHALV10028877M.G, THHALV10014630M.G, THHALV10025097M.G
6. L-serine + indole => L-tryptophan + H2O (EC 4.2.1.122; RXN0-2382)
   enzyme: tryptophan synthase, encoded by THHALV10010558M.G, THHALV10027732M.G, THHALV10009923M.G, THHALV10013439M.G, THHALV10028877M.G, THHALV10014630M.G, THHALV10025097M.G

Genes (16): THHALV10011120M.G, THHALV10008447M.G, THHALV10013041M.G, THHALV10018314M.G, THHALV10016377M.G, THHALV10013530M.G, THHALV10014368M.G, THHALV10002557M.G, THHALV10004384M.G, THHALV10010558M.G, THHALV10027732M.G, THHALV10009923M.G, THHALV10013439M.G, THHALV10028877M.G, THHALV10014630M.G, THHALV10025097M.G

Identifier: TRPSYN-PWY
Pathway class: L-tryptophan Biosynthesis
Linked pathways: L-serine -> L-serine biosynthesis I; L-glutamine -> L-glutamine biosynthesis I; 5-phospho-α-D-ribose 1-diphosphate -> PRPP biosynthesis
Evidence in the reference record: experimental

Summary (from the reference record of this pathway):
Tryptophan is an essential amino acid. It is synthesized by plants and microbes. The tryptophan biosynthesis pathway in plants is essentially the same as it occurs in microbes[PMID 7640526]. The primary role of the pathway in microbes is to supply tryptophan for protein biosynthesis. In contrast, plants also use the pathway to provide precursors for the synthesis of plant hormone auxin and plant secondary metabolites including glucosinolates and alkaloids. Like its counterpart in microbes, the plant enzyme, anthranilate synthase, catalyzing the first step of the pathway is feed-back regulated by the end product tryptophan[PMID 7972519]. Interestingly, naturally occurring feedback-insensitive anthranilate synthase has been reported in a few plants[PMID 9625706, 16989878]. Expression of the Arabidopsis anthranilate synthase genes is induced by wounding and pathogen infection[PMID 8400875]. The pathway occurs in the chloroplast[PMID 7890741].
